AMP biosynthesis via salvage pathway in Novosphingobium hassiacum

Class: Purine metabolism. Proteins placed by automatic annotation (unreviewed entries).

Sub-pathway: AMP from ADP
Step 1 of 1: adenylate kinase (EC 2.7.4.3). Genes: adk (GGQ88_000314, A0A7W5ZTP7)
  AMP + ATP = 2 ADP [RHEA:12973]

Sub-pathway: AMP from adenine
Step 1 of 1: adenine phosphoribosyltransferase (EC 2.4.2.7). Genes: apt (GGQ88_000713, A0A7W6EUP4)
  AMP + diphosphate = 5-phospho-alpha-D-ribose 1-diphosphate + adenine [RHEA:16609]
